L-arginine biosynthesis in Oleomonas cavernae

Class: Amino-acid biosynthesis. Proteins placed by automatic annotation (unreviewed entries).

Sub-pathway: N(2)-acetyl-L-ornithine from L-glutamate
Step 1 of 4: amino-acid N-acetyltransferase (EC 2.3.1.1); glutamate N-acetyltransferase (EC 2.3.1.35). Genes: argJ (D3874_13880, A0A418WD68)
  L-glutamate + acetyl-CoA = N-acetyl-L-glutamate + CoA + H(+) [RHEA:24292]
  N(2)-acetyl-L-ornithine + L-glutamate = N-acetyl-L-glutamate + L-ornithine [RHEA:15349]
Step 2 of 4: acetylglutamate kinase (EC 2.7.2.8). Genes: argB (D3874_21545, A0A418WGQ7)
  N-acetyl-L-glutamate + ATP = N-acetyl-L-glutamyl 5-phosphate + ADP [RHEA:14629]
Step 3 of 4: N-acetyl-gamma-glutamyl-phosphate reductase (EC 1.2.1.38). Genes: argC (D3874_13155, A0A418WD07)
  N-acetyl-L-glutamate 5-semialdehyde + phosphate + NADP(+) = N-acetyl-L-glutamyl 5-phosphate + NADPH + H(+) [RHEA:21588]
Step 4 of 4: acetylornithine transaminase (EC 2.6.1.11). Genes: argD (D3874_25435, A0A418VUI4)
  N(2)-acetyl-L-ornithine + 2-oxoglutarate = N-acetyl-L-glutamate 5-semialdehyde + L-glutamate [RHEA:18049]

Sub-pathway: carbamoyl phosphate from bicarbonate
Step 1 of 1: carbamoyl-phosphate synthase (glutamine-hydrolyzing) (EC 6.3.5.5). Genes: carA (D3874_13795, A0A418WD47)
  hydrogencarbonate + L-glutamine + 2 ATP + H2O = carbamoyl phosphate + L-glutamate + 2 ADP + phosphate + 2 H(+) [RHEA:18633]
  L-glutamine + H2O = L-glutamate + NH4(+) [RHEA:15889]
Step 1 of 1: carbamoyl-phosphate synthase (glutamine-hydrolyzing) (EC 6.3.5.5); carbamoyl-phosphate synthase (ammonia) (EC 6.3.4.16). Genes: carB (D3874_13800, A0A418WD59)
  hydrogencarbonate + L-glutamine + 2 ATP + H2O = carbamoyl phosphate + L-glutamate + 2 ADP + phosphate + 2 H(+) [RHEA:18633]
  hydrogencarbonate + NH4(+) + 2 ATP = carbamoyl phosphate + 2 ADP + phosphate + 2 H(+) [RHEA:18029]

Sub-pathway: L-arginine from L-ornithine and carbamoyl phosphate
Step 2 of 3: argininosuccinate synthase (EC 6.3.4.5). Genes: argG (D3874_17075, A0A418WEQ8)
  L-citrulline + L-aspartate + ATP = 2-(N(omega)-L-arginino)succinate + AMP + diphosphate + H(+) [RHEA:10932]
Step 3 of 3: argininosuccinate lyase (EC 4.3.2.1). Genes: argH (D3874_26850, A0A418VU79)
  2-(N(omega)-L-arginino)succinate = fumarate + L-arginine [RHEA:24020]
